Organism: Triticum turgidum
Source: MapMan bin assignment (PLAZA 5.0)

Genes assigned to this bin (8):
TRITD1Bv1G094530, TRITD4Bv1G191640, TRITD1Av1G091450, TRITD6Bv1G217370, TRITD6Bv1G217390, TRITD6Bv1G142260, TRITD6Av1G218580, TRITD5Av1G243370

MapMan bin: Protein biosynthesis > ribosome biogenesis > large ribosomal subunit (LSU) > LSU proteome > component RPL23
Identifier: 17.1.2.1.23
Parent bin: Protein biosynthesis > ribosome biogenesis > large ribosomal subunit (LSU) > LSU proteome
